Organism: Lutzomyia longipalpis. Proteins placed by automatic annotation (unreviewed entries).

Sub-pathway: (S)-3-hydroxy-3-methylglutaryl-CoA from 3-isovaleryl-CoA
Step 1 of 3: isovaleryl-CoA dehydrogenase (EC 1.3.8.4); short-chain acyl-CoA dehydrogenase (EC 1.3.8.1). Genes: LLOJ005689 (A0A1B0CM01)
  3-methylbutanoyl-CoA + oxidized [electron-transfer flavoprotein] + H(+) = 3-methylbut-2-enoyl-CoA + reduced [electron-transfer flavoprotein] [RHEA:12276]
  hexanoyl-CoA + oxidized [electron-transfer flavoprotein] + H(+) = (2E)-hexenoyl-CoA + reduced [electron-transfer flavoprotein] [RHEA:43464]
  butanoyl-CoA + oxidized [electron-transfer flavoprotein] + H(+) = (2E)-butenoyl-CoA + reduced [electron-transfer flavoprotein] [RHEA:24004]
  pentanoyl-CoA + oxidized [electron-transfer flavoprotein] + H(+) = (2E)-pentenoyl-CoA + reduced [electron-transfer flavoprotein] [RHEA:43456]
Step 2 of 3: methylcrotonoyl-CoA carboxylase (EC 6.4.1.4). Genes: LLOJ002454 (A0A1B0CDN4)
  3-methylbut-2-enoyl-CoA + hydrogencarbonate + ATP = 3-methyl-(2E)-glutaconyl-CoA + ADP + phosphate + H(+) [RHEA:13589]

Pathway: L-leucine degradation (amino-acid degradation) in Lutzomyia longipalpis.
